MapMan bin: Protein modification > phosphorylation > CMGC protein kinase superfamily > CDK protein kinase families > protein kinase (CDKG)
Species: Lonicera japonica
Database: MapMan bin assignment (PLAZA 5.0)
Identifier: 18.4.3.1.7
Parent bin: Protein modification > phosphorylation > CMGC protein kinase superfamily > CDK protein kinase families

Genes assigned to this bin (3):
- Lj3C1065G6
- Lj6A822G89
- Lj5C97G7
